Indolivaga capnocytophagoides SMU001

Carbohydrate-active enzymes of this genome, by CAZy family (locus or protein name [GenBank protein]).
Taxonomy ID: 45254
Lineage: cellular organisms; Bacteria; Pseudomonadati; FCB group; Bacteroidota/Chlorobiota group; Bacteroidota; Bacteroidia; Bacteroidales; Dysgonomonadaceae; Indolivaga
Glycoside Hydrolases (GH) in 203 proteins; GlycosylTransferases (GT) in 70 proteins; Polysaccharide Lyases (PL) in 9 proteins; Carbohydrate Esterases (CE) in 17 proteins; Carbohydrate-Binding Modules (CBM) in 26 proteins

GH2
  DCPSUM001_02100 [BES59966.1]
  DCPSUM001_32430 [BES62999.1]
  DCPSUM001_17750 [BES61531.1]
  DCPSUM001_17950 [BES61551.1]
  DCPSUM001_09030 [BES60659.1]
  DCPSUM001_17600 [BES61516.1]
  DCPSUM001_31620 [BES62918.1]
  DCPSUM001_29890 [BES62745.1]
  DCPSUM001_22300 [BES61986.1]
  DCPSUM001_19900 (LacZ) [BES61746.1]
  DCPSUM001_32310 [BES62987.1]
  DCPSUM001_32320 [BES62988.1]
  DCPSUM001_24990 [BES62255.1]
  DCPSUM001_22230 (GalB) [BES61979.1]
  DCPSUM001_25810 [BES62337.1]
GH2+CBM32
  DCPSUM001_19710 [BES61727.1]
GH2+CBMnc
  DCPSUM001_29910 [BES62747.1]
GH3
  DCPSUM001_05180 [BES60274.1]
  DCPSUM001_04380 [BES60194.1]
  DCPSUM001_37440 (BglX) [BES63500.1]
  DCPSUM001_13590 [BES61115.1]
  DCPSUM001_18540 [BES61610.1]
  DCPSUM001_09100 [BES60666.1]
  DCPSUM001_29780 [BES62734.1]
  DCPSUM001_29740 [BES62730.1]
  DCPSUM001_31890 [BES62945.1]
  DCPSUM001_21410 [BES61897.1]
GH5
  DCPSUM001_02110 [BES59967.1]
  DCPSUM001_04330 [BES60189.1]
  DCPSUM001_29920 [BES62748.1]
GH8
  DCPSUM001_11490 [BES60905.1]
GH10
  DCPSUM001_21380 [BES61894.1]
GH10+CBM4+CBM4+GH10
  DCPSUM001_11340 [BES60890.1]
GH13
  DCPSUM001_09140 [BES60670.1]
  DCPSUM001_30640 [BES62820.1]
GH15
  DCPSUM001_05920 [BES60348.1]
GH16
  DCPSUM001_15090 [BES61265.1]
  DCPSUM001_31880 [BES62944.1]
GH18
  DCPSUM001_17730 [BES61529.1]
GH19
  DCPSUM001_15840 [BES61340.1]
GH23
  DCPSUM001_03190 [BES60075.1]
  DCPSUM001_26130 [BES62369.1]
GH23+CBM50+CBM50+CBM50
  DCPSUM001_26360 [BES62392.1]
GH25
  DCPSUM001_05840 [BES60340.1]
GH26
  DCPSUM001_04390 [BES60195.1]
GH27
  DCPSUM001_02120 [BES59968.1]
  DCPSUM001_28850 [BES62641.1]
GH28
  DCPSUM001_32420 [BES62998.1]
  DCPSUM001_17350 [BES61491.1]
  DCPSUM001_09700 [BES60726.1]
  DCPSUM001_19880 [BES61744.1]
  DCPSUM001_22430 [BES61999.1]
  DCPSUM001_24700 [BES62226.1]
  DCPSUM001_22470 [BES62003.1]
  DCPSUM001_31540 [BES62910.1]
  DCPSUM001_31790 [BES62935.1]
  DCPSUM001_31820 [BES62938.1]
  DCPSUM001_31590 [BES62915.1]
GH29
  DCPSUM001_04860 [BES60242.1]
  DCPSUM001_05160 [BES60272.1]
  DCPSUM001_13330 [BES61089.1]
  DCPSUM001_19820 [BES61738.1]
GH30
  DCPSUM001_13610 [BES61117.1]
  DCPSUM001_13620 [BES61118.1]
GH31
  DCPSUM001_09070 [BES60663.1]
  DCPSUM001_28540 [BES62610.1]
  DCPSUM001_28450 [BES62601.1]
  DCPSUM001_28460 [BES62602.1]
GH32
  DCPSUM001_11030 [BES60859.1]
GH35
  DCPSUM001_21340 [BES61890.1]
GH35+CBM32
  DCPSUM001_28610 [BES62617.1]
GH36
  DCPSUM001_10830 [BES60839.1]
  DCPSUM001_10820 [BES60838.1]
  DCPSUM001_10800 [BES60836.1]
GH39
  DCPSUM001_34150 [BES63171.1]
GH42
  DCPSUM001_31600 [BES62916.1]
GH43
  DCPSUM001_04870 [BES60243.1]
  DCPSUM001_04700 [BES60226.1]
  DCPSUM001_04880 [BES60244.1]
  DCPSUM001_32490 [BES63005.1]
  DCPSUM001_37420 [BES63498.1]
  DCPSUM001_18020 [BES61558.1]
  DCPSUM001_17970 [BES61553.1]
  DCPSUM001_18010 [BES61557.1]
  DCPSUM001_21390 [BES61895.1]
  DCPSUM001_19790 [BES61735.1]
  DCPSUM001_28670 [BES62623.1]
  DCPSUM001_28600 [BES62616.1]
  DCPSUM001_31580 [BES62914.1]
  DCPSUM001_28440 [BES62600.1]
  DCPSUM001_28800 [BES62636.1]
  DCPSUM001_28690 [BES62625.1]
GH43+CBM6
  DCPSUM001_11310 [BES60887.1]
  DCPSUM001_11300 [BES60886.1]
GH43+CBM91
  DCPSUM001_11330 [BES60889.1]
  DCPSUM001_11450 [BES60901.1]
  DCPSUM001_11320 [BES60888.1]
  DCPSUM001_18200 [BES61576.1]
  DCPSUM001_11480 [BES60904.1]
  DCPSUM001_17370 [BES61493.1]
  DCPSUM001_22400 [BES61996.1]
  DCPSUM001_19810 [BES61737.1]
GH43+GH16
  DCPSUM001_01670 [BES59923.1]
GH43+GH43
  DCPSUM001_36380 [BES63394.1]
  DCPSUM001_19830 [BES61739.1]
GH51
  DCPSUM001_04640 [BES60220.1]
  DCPSUM001_37310 [BES63487.1]
  DCPSUM001_37300 [BES63486.1]
  DCPSUM001_28680 [BES62624.1]
GH53
  DCPSUM001_22240 [BES61980.1]
GH57
  DCPSUM001_09160 [BES60672.1]
GH65
  DCPSUM001_28530 [BES62609.1]
GH66
  DCPSUM001_28550 [BES62611.1]
GH67
  DCPSUM001_11200 [BES60876.1]
  DCPSUM001_21400 [BES61896.1]
GH73
  DCPSUM001_33240 [BES63080.1]
  DCPSUM001_12780 [BES61034.1]
GH76
  DCPSUM001_17550 [BES61511.1]
  DCPSUM001_17800 [BES61536.1]
  DCPSUM001_17540 [BES61510.1]
GH78
  DCPSUM001_32350 [BES62991.1]
  DCPSUM001_25800 [BES62336.1]
  DCPSUM001_32290 [BES62985.1]
GH78+GH33
  DCPSUM001_32370 [BES62993.1]
GH88
  DCPSUM001_05110 [BES60267.1]
  DCPSUM001_17380 [BES61494.1]
  DCPSUM001_29880 [BES62744.1]
  DCPSUM001_19800 [BES61736.1]
  DCPSUM001_29900 [BES62746.1]
GH92
  DCPSUM001_17840 [BES61540.1]
  DCPSUM001_17930 [BES61549.1]
  DCPSUM001_10810 [BES60837.1]
  DCPSUM001_17870 [BES61543.1]
  DCPSUM001_17920 [BES61548.1]
  DCPSUM001_17740 [BES61530.1]
  DCPSUM001_11160 [BES60872.1]
GH95
  DCPSUM001_09090 [BES60665.1]
  DCPSUM001_11460 [BES60902.1]
  DCPSUM001_10790 [BES60835.1]
  DCPSUM001_19720 [BES61728.1]
  DCPSUM001_32400 [BES62996.1]
GH97
  DCPSUM001_04400 [BES60196.1]
  DCPSUM001_05150 [BES60271.1]
  DCPSUM001_36370 [BES63393.1]
  DCPSUM001_10870 [BES60843.1]
  DCPSUM001_11150 [BES60871.1]
  DCPSUM001_11440 [BES60900.1]
  DCPSUM001_17330 [BES61489.1]
  DCPSUM001_21160 [BES61872.1]
  DCPSUM001_28520 [BES62608.1]
  DCPSUM001_19890 [BES61745.1]
GH99
  DCPSUM001_10880 [BES60844.1]
GH105
  DCPSUM001_03370 [BES60093.1]
  DCPSUM001_17660 [BES61522.1]
  DCPSUM001_31530 [BES62909.1]
  DCPSUM001_22460 [BES62002.1]
  DCPSUM001_31550 [BES62911.1]
  DCPSUM001_32390 [BES62995.1]
  DCPSUM001_25000 [BES62256.1]
  DCPSUM001_31780 [BES62934.1]
GH105+CE12
  DCPSUM001_31740 [BES62930.1]
GH106
  DCPSUM001_32300 [BES62986.1]
  DCPSUM001_31610 [BES62917.1]
GH108
  DCPSUM001_01130 [BES59869.1]
GH115
  DCPSUM001_17640 [BES61520.1]
  DCPSUM001_31570 [BES62913.1]
  DCPSUM001_21350 [BES61891.1]
GH125
  DCPSUM001_17830 [BES61539.1]
  DCPSUM001_17560 [BES61512.1]
GH127
  DCPSUM001_28820 [BES62638.1]
  DCPSUM001_28790 [BES62635.1]
GH130
  DCPSUM001_04350 [BES60191.1]
  DCPSUM001_17890 [BES61545.1]
  DCPSUM001_30960 [BES62852.1]
GH133
  DCPSUM001_09180 [BES60674.1]
GH137+GH2+CBM57+CBM97
  DCPSUM001_32330 [BES62989.1]
GH138
  DCPSUM001_32340 [BES62990.1]
GH139
  DCPSUM001_32520 (fragment) [BES63008.1]
GH140
  DCPSUM001_32380 [BES62994.1]
GH141
  DCPSUM001_32360 [BES62992.1]
GH143+GH142
  DCPSUM001_32500 [BES63006.1]
GH144
  DCPSUM001_37430 [BES63499.1]
GH146
  DCPSUM001_18660 (fragment) [BES61622.1]
  DCPSUM001_17340 [BES61490.1]
  DCPSUM001_22780 [BES62034.1]
GH147
  DCPSUM001_22280 [BES61984.1]
GH154
  DCPSUM001_01880 [BES59944.1]
  DCPSUM001_05120 [BES60268.1]
  DCPSUM001_25010 [BES62257.1]
GH159
  DCPSUM001_31750 [BES62931.1]
GH171
  DCPSUM001_16870 [BES61443.1]
GH172
  DCPSUM001_17980 [BES61554.1]
GH182
  DCPSUM001_17990 [BES61555.1]
  DCPSUM001_17650 [BES61521.1]
GT1
  DCPSUM001_29560 [BES62712.1]
GT2
  DCPSUM001_06390 [BES60395.1]
  DCPSUM001_06370 [BES60393.1]
  DCPSUM001_06290 [BES60385.1]
  DCPSUM001_06400 [BES60396.1]
  DCPSUM001_06310 [BES60387.1]
  DCPSUM001_06320 [BES60388.1]
  DCPSUM001_06170 [BES60373.1]
  DCPSUM001_06300 [BES60386.1]
  DCPSUM001_35910 [BES63347.1]
  DCPSUM001_34180 [BES63174.1]
  DCPSUM001_32610 [BES63017.1]
  DCPSUM001_34190 [BES63175.1]
  DCPSUM001_35920 [BES63348.1]
  DCPSUM001_33980 [BES63154.1]
  DCPSUM001_12630 [BES61019.1]
  DCPSUM001_12750 [BES61031.1]
  DCPSUM001_07510 [BES60507.1]
  DCPSUM001_07450 [BES60501.1]
  DCPSUM001_09120 [BES60668.1]
  DCPSUM001_09220 [BES60678.1]
  DCPSUM001_07140 [BES60470.1]
  DCPSUM001_09350 [BES60691.1]
  DCPSUM001_27840 [BES62540.1]
  DCPSUM001_26190 [BES62375.1]
  DCPSUM001_26180 [BES62374.1]
  DCPSUM001_26500 [BES62406.1]
  DCPSUM001_26540 [BES62410.1]
  DCPSUM001_31080 [BES62864.1]
  DCPSUM001_26510 [BES62407.1]
GT3+GT35
  DCPSUM001_09150 [BES60671.1]
GT4
  DCPSUM001_06340 [BES60390.1]
  DCPSUM001_06360 [BES60392.1]
  DCPSUM001_34160 [BES63172.1]
  DCPSUM001_34220 [BES63178.1]
  DCPSUM001_16990 [BES61455.1]
  DCPSUM001_16960 [BES61452.1]
  DCPSUM001_09170 [BES60673.1]
  DCPSUM001_16980 [BES61454.1]
  DCPSUM001_17170 [BES61473.1]
  DCPSUM001_07490 [BES60505.1]
  DCPSUM001_17160 [BES61472.1]
  DCPSUM001_07440 [BES60500.1]
  DCPSUM001_09540 (fragment) [BES60710.1]
  DCPSUM001_07470 (fragment) [BES60503.1]
  DCPSUM001_28080 [BES62564.1]
GT5
  DCPSUM001_05460 (fragment) [BES60302.1]
GT9
  DCPSUM001_17150 [BES61471.1]
  DCPSUM001_28090 [BES62565.1]
GT11
  DCPSUM001_06330 [BES60389.1]
  DCPSUM001_26170 [BES62373.1]
GT14
  DCPSUM001_34560 [BES63212.1]
  DCPSUM001_07500 [BES60506.1]
  DCPSUM001_25080 [BES62264.1]
  DCPSUM001_25660 [BES62322.1]
GT19
  DCPSUM001_35050 (LpxB) [BES63261.1]
GT20
  DCPSUM001_05910 [BES60347.1]
GT28
  DCPSUM001_35510 (MurG) [BES63307.1]
GT30
  DCPSUM001_35150 [BES63271.1]
GT51
  DCPSUM001_35210 (PbpC) [BES63277.1]
  DCPSUM001_34570 [BES63213.1]
  DCPSUM001_21680 [BES61924.1]
  DCPSUM001_32150 (MtgA) [BES62971.1]
GT84+GH189+GH94
  DCPSUM001_19180 [BES61674.1]
GT119
  DCPSUM001_35500 [BES63306.1]
  DCPSUM001_08020 (RodA) [BES60558.1]
GT129
  DCPSUM001_07460 [BES60502.1]
GTnc
  DCPSUM001_09480 [BES60704.1]
  DCPSUM001_26520 [BES62408.1]
PL1
  DCPSUM001_32460 [BES63002.1]
  DCPSUM001_31490 [BES62905.1]
  DCPSUM001_22450 [BES62001.1]
PL11
  DCPSUM001_31720 [BES62928.1]
  DCPSUM001_21890 [BES61945.1]
PL38
  DCPSUM001_29870 [BES62743.1]
PL40
  DCPSUM001_17360 [BES61492.1]
  DCPSUM001_19840 [BES61740.1]
PL42
  DCPSUM001_25020 [BES62258.1]
CE4
  DCPSUM001_25600 [BES62316.1]
CE7
  DCPSUM001_04340 [BES60190.1]
CE8
  DCPSUM001_22440 [BES62000.1]
CE11
  DCPSUM001_12400 [BES60996.1]
  DCPSUM001_20070 [BES61763.1]
  DCPSUM001_23990 [BES62155.1]
  DCPSUM001_29960 [BES62752.1]
CE12
  DCPSUM001_31770 [BES62933.1]
  DCPSUM001_22410 [BES61997.1]
CE12+CBM109
  DCPSUM001_22420 [BES61998.1]
CE12+GH43
  DCPSUM001_31630 [BES62919.1]
CE19
  DCPSUM001_32410 [BES62997.1]
CE20
  DCPSUM001_32510 [BES63007.1]
  DCPSUM001_10780 [BES60834.1]
  DCPSUM001_31520 [BES62908.1]
  DCPSUM001_21360 [BES61892.1]
CBM32
  DCPSUM001_19930 [BES61749.1]
CBM38+GH32
  DCPSUM001_11020 [BES60858.1]
CBM50
  DCPSUM001_36660 [BES63422.1]
  DCPSUM001_36960 [BES63452.1]
  DCPSUM001_28020 [BES62558.1]
CBM50+CBM50+CBM50
  DCPSUM001_32030 [BES62959.1]
CBM98+CBM48+GH13
  DCPSUM001_21180 [BES61874.1]